Organism: Mediterraneibacter faecis. Proteins placed by automatic annotation (unreviewed entries).

Member: cysteine desulfurase (EC 2.8.1.7). Genes: nifS (GMD21_05385, A0A844KCD6)
  (sulfur carrier)-H + L-cysteine = (sulfur carrier)-SH + L-alanine [RHEA:43892]

Pathway: iron-sulfur cluster biosynthesis (cofactor biosynthesis) in Mediterraneibacter faecis.
